Ligases: forming carbon-oxygen bonds (EC 6.1) in the metabolic network rhea_GEOMG of Geobacter metallireducens (strain ATCC 53774 / DSM 7210 / GS-15)

- tyrosine--tRNA ligase: tRNA(Tyr) + ATP + L-tyrosine <=> diphosphate + AMP + L-Tyrosyl-tRNA(Tyr) [generic compartment 1]. Genes: Gmet_1182. EC 6.1.1.1
- asparagine--tRNA ligase: tRNA(Asn) + L-asparagine + ATP <=> diphosphate + AMP + L-Asparaginyl-tRNA(Asn) [generic compartment 1]. Genes: Gmet_2412. EC 6.1.1.22
- leucine--tRNA ligase: tRNA(Leu) + L-leucine + ATP <=> diphosphate + AMP + L-Leucyl-tRNA(Leu) [generic compartment 1]. Genes: Gmet_2300. EC 6.1.1.4
- serine--tRNA ligase: tRNA(Ser) + ATP + L-serine <=> L-seryl-tRNA(Ser) + diphosphate + AMP [generic compartment 1]. Genes: Gmet_3528. EC 6.1.1.11
- alanine--tRNA ligase: tRNA(Ala) + L-alanine + ATP <=> diphosphate + AMP + L-Alanyl-tRNA(Ala) [generic compartment 1]. Genes: Gmet_0201. EC 6.1.1.7
- proline--tRNA ligase: tRNA(Pro) + L-proline + ATP <=> diphosphate + AMP + L-Prolyl-tRNA(Pro) [generic compartment 1]. Genes: Gmet_1354. EC 6.1.1.15
- glycine--tRNA ligase: tRNA(Gly) + ATP + glycine <=> diphosphate + AMP + Glycyl-tRNA(Gly) [generic compartment 1]. Genes: Gmet_2942 or Gmet_2941. EC 6.1.1.14
- histidine--tRNA ligase: tRNA(His) + L-histidine + ATP <=> diphosphate + AMP + L-Histidyl-tRNA(His) [generic compartment 1]. Genes: Gmet_1913. EC 6.1.1.21
- cysteine--tRNA ligase: tRNA(Cys) + ATP + L-cysteine <=> diphosphate + AMP + L-Cysteinyl-tRNA(Cys) [generic compartment 1]. Genes: Gmet_0057. EC 6.1.1.16
- aspartate--tRNA(Asn) ligase: tRNA(Asx) + L-aspartate + ATP <=> L-aspartyl-tRNA(Asx) + diphosphate + AMP [generic compartment 1]. Genes: Gmet_1357. EC 6.1.1.23
- phenylalanine--tRNA ligase: tRNA(Phe) + ATP + L-phenylalanine <=> diphosphate + AMP + L-Phenylalanyl-tRNA(Phe) [generic compartment 1]. Genes: Gmet_1415 or Gmet_1416. EC 6.1.1.20
- arginine--tRNA ligase: tRNA(Arg) + ATP + L-arginine <=> diphosphate + AMP + L-Arginyl-tRNA(Arg) [generic compartment 1]. Genes: Gmet_1434. EC 6.1.1.19
- glutamate--tRNA ligase: tRNA(Glu) + ATP + L-glutamate <=> diphosphate + AMP + L-Glutamyl-tRNA(Glu) [generic compartment 1]. Genes: Gmet_1736. EC 6.1.1.17
- serine--tRNA ligase: tRNA(Sec) + ATP + L-serine <=> L-seryl-tRNA(Sec) + diphosphate + AMP [generic compartment 1]. Genes: Gmet_3528. EC 6.1.1.11
